# Chlorocyclohexane and chlorobenzene degradation - Chenggangzhangella methanolivorans
KEGG pathway cmet00361
Organism: Chenggangzhangella methanolivorans (Prokaryotes > Bacteria > Alphaproteobacteria > Chenggangzhangella)
Genes are placed on KEGG's reference pathway by orthology. The organism may not use every step.
Only part of this genome's gene assignments is listed here.
Class: Metabolism > Xenobiotics biodegradation and metabolism

Reactions:
* 2,5-Dichloro-carboxymethylenebut-2-en-4-olide => 2,5-Dichloro-4-oxohex-2-enedioate. 2,5-Dichloro-carboxymethylenebut-2-en-4-olide + H2O <=> 2,5-Dichloro-4-oxohex-2-enedioate (R06835, EC 3.1.1.45). Catalysed by carboxymethylenebutenolidase: K6K41_20655.
* cis-2-Chloro-4-carboxymethylenebut-2-en-1,4-olide => 2-Chloromaleylacetate. cis-2-Chloro-4-carboxymethylenebut-2-en-1,4-olide + H2O <=> 2-Chloromaleylacetate (R05511, EC 3.1.1.45). Catalysed by carboxymethylenebutenolidase: K6K41_20655.
* trans-4-Carboxymethylenebut-2-en-4-olide => 2-Maleylacetate. trans-4-Carboxymethylenebut-2-en-4-olide + H2O <=> 2-Maleylacetate (R06838, EC 3.1.1.45). Catalysed by carboxymethylenebutenolidase: K6K41_20655.
* cis-4-Carboxymethylenebut-2-en-4-olide => 2-Maleylacetate. cis-4-Carboxymethylenebut-2-en-4-olide + H2O <=> 2-Maleylacetate (R03893, EC 3.1.1.45). Catalysed by carboxymethylenebutenolidase: K6K41_20655.
* Protoanemonin => cis-Acetylacrylate. Protoanemonin + H2O <=> cis-Acetylacrylate (R05510, EC 3.1.1.45). Catalysed by carboxymethylenebutenolidase: K6K41_20655.
* 4-Chlorocatechol => 5-Chloro-2-hydroxymuconic semialdehyde. 4-Chlorocatechol + Oxygen <=> 5-Chloro-2-hydroxymuconic semialdehyde (R05406, EC 1.13.11.2). Catalysed by catechol 2,3-dioxygenase: K6K41_14970.
* 2,3,5-Trichlorodienelactone => 2,3,5-Trichloromaleylacetate. 2,3,5-Trichlorodienelactone + H2O <=> 2,3,5-Trichloromaleylacetate (R09136, EC 3.1.1.45). Catalysed by carboxymethylenebutenolidase: K6K41_20655.
